RNA processing > RNA surveillance > non-canonical RNA decapping and decay
Aquilegia oxysepala, MapMan bin assignment (PLAZA 5.0)

Identifier: 16.4.3
Parent bin: RNA processing > RNA surveillance
Child terms with annotated genes: RNA processing > RNA surveillance > non-canonical RNA decapping and decay > decapping nuclease (DXO1) (1); RNA processing > RNA surveillance > non-canonical RNA decapping and decay > exoribonuclease (RAT1/XRN2) (2)

RNA processing > RNA surveillance > non-canonical RNA decapping and decay > decapping nuclease (DXO1) (1):
Aqoxy3G02576

RNA processing > RNA surveillance > non-canonical RNA decapping and decay > exoribonuclease (RAT1/XRN2) (2):
Aqoxy1G00694, Aqoxy5G01764
